A KEGG organism pathway
Organism: Fusobacterium necrophorum subsp. funduliforme (Prokaryotes > Bacteria > Fusobacteriota > Fusobacterium)
Derived from the reference map by orthology, which does not show that the pathway is active here.

## Reactions
- (S)-3-Hydroxybutanoyl-CoA => Acetoacetyl-CoA. (S)-3-Hydroxybutanoyl-CoA + NADP+ <=> Acetoacetyl-CoA + NADPH + H+ (R01976, EC 1.1.1.157). Catalysed by 3-hydroxybutyryl-CoA dehydrogenase: BSQ88_09475.
- Acetoacetyl-CoA => Acetyl-CoA. 2 Acetyl-CoA <=> CoA + Acetoacetyl-CoA (R00238, EC 2.3.1.9). Catalysed by acetyl-CoA C-acetyltransferase: BSQ88_04235.
- Glutaconyl-1-CoA => Crotonoyl-CoA. Glutaconyl-1-CoA <=> Crotonoyl-CoA + CO2 (R03028, EC 7.2.4.5). Catalysed by glutaconyl-CoA decarboxylase subunit alpha: BSQ88_06950; carboxybiotin decarboxylase: BSQ88_03985, BSQ88_06965; glutaconyl-CoA/methylmalonyl-CoA decarboxylase subunit gamma: BSQ88_06970; glutaconyl-CoA/methylmalonyl-CoA decarboxylase subunit delta: BSQ88_03975, BSQ88_06975.

This pathway is Benzoate degradation - Fusobacterium necrophorum subsp. funduliforme.
KEGG pathway fnf00362
Class: Metabolism > Xenobiotics biodegradation and metabolism
